L-isoleucine biosynthesis in Actinacidiphila yanglinensis

Class: Amino-acid biosynthesis. Proteins placed by automatic annotation (unreviewed entries).

Sub-pathway: 2-oxobutanoate from pyruvate
Step 1 of 3: (R)-citramalate synthase (EC 2.3.3.21). Genes: SAMN05216223_13611 (A0A1H6EGS3)
  pyruvate + acetyl-CoA + H2O = (3R)-citramalate + CoA + H(+) [RHEA:19045]

Sub-pathway: L-isoleucine from 2-oxobutanoate
Step 1 of 4: acetolactate synthase (EC 2.2.1.6). Genes: SAMN05216223_102628 (A0A1H5WBY5), SAMN05216223_102627 (A0A1H5WCF4)
  2 pyruvate + H(+) = (2S)-2-acetolactate + CO2 [RHEA:25249]
Step 3 of 4: dihydroxy-acid dehydratase (EC 4.2.1.9). Genes: ilvD (SAMN05216223_11911, A0A1H6DSA9)
  (2R)-2,3-dihydroxy-3-methylbutanoate = 3-methyl-2-oxobutanoate + H2O [RHEA:24809]
  (2R,3R)-2,3-dihydroxy-3-methylpentanoate = (S)-3-methyl-2-oxopentanoate + H2O [RHEA:27694]
Step 4 of 4: branched-chain-amino-acid transaminase (EC 2.6.1.42). Genes: SAMN05216223_13612 (A0A1H6EGR3)
  L-leucine + 2-oxoglutarate = 4-methyl-2-oxopentanoate + L-glutamate [RHEA:18321]
  L-isoleucine + 2-oxoglutarate = (S)-3-methyl-2-oxopentanoate + L-glutamate [RHEA:24801]
  L-valine + 2-oxoglutarate = 3-methyl-2-oxobutanoate + L-glutamate [RHEA:24813]

Not placed at a step:
Other members. Genes: SAMN05216223_10230 (A0A1H5UXW8), SAMN05216223_113205 (A0A1H6DBV4)
